A KEGG organism pathway
Organism: Natronosalvus halobius (Prokaryotes > Archaea > Methanobacteriota > Natronosalvus)
Derived from the reference map by orthology, which does not show that the pathway is active here.

Reactions
* 7-Methyl-3-oxo-6-octenoyl-CoA => 5-Methylhex-4-enoyl-CoA. 7-Methyl-3-oxo-6-octenoyl-CoA + CoA <=> 5-Methylhex-4-enoyl-CoA + Acetyl-CoA (R08091, EC 2.3.1.16). Catalysed by acetyl-CoA acyltransferase: NGM15_01525.
* 5-Methyl-3-oxo-4-hexenoyl-CoA => 3-Methylcrotonyl-CoA. 5-Methyl-3-oxo-4-hexenoyl-CoA + CoA <=> 3-Methylcrotonyl-CoA + Acetyl-CoA (R08095, EC 2.3.1.16). Catalysed by acetyl-CoA acyltransferase: NGM15_01525.

The pathway described above: Pinene, camphor and geraniol degradation - Natronosalvus halobius
KEGG pathway halv00907
Class: Metabolism > Metabolism of terpenoids and polyketides
